One subsystem of EMBL GEMs Flavobacterium sasangense DSM 21067, a genome-scale metabolic model of Flavobacterium sasangense DSM 21067: 22 reactions and 20 genes.
The model file names no subsystems; reactions are grouped by the subsystem or pathway that their identifiers have in BiGG, VMH, KEGG or MetaCyc, so a group may be only a fragment of its pathway.

1. Adenylosuccinate synthase, EC 6.3.4.4
   L-Aspartate + GTP + IMP -> N6-(1,2-Dicarboxyethyl)-AMP + GDP + 2 H+ + Phosphate  (cytosol)
   Genes: WP_026724675.1

2. Adenylsuccinate lyase, EC 4.3.2.2
   N6-(1,2-Dicarboxyethyl)-AMP <-> AMP + Fumarate  (cytosol)
   Genes: WP_026725048.1

3. Adenylosuccinate lyase, EC 4.3.2.2
   (S)-2-[5-Amino-1-(5-phospho-D-ribosyl)imidazole-4-carboxamido]succinate <-> 5-Amino-1-(5-Phospho-D-ribosyl)imidazole-4-carboxamide + Fumarate  (cytosol)
   Genes: WP_026725048.1

4. Phosphoribosylaminoimidazolecarboxamide formyltransferase, EC 2.1.2.3
   10-Formyltetrahydrofolate + 5-Amino-1-(5-Phospho-D-ribosyl)imidazole-4-carboxamide <-> 5-Formamido-1-(5-phospho-D-ribosyl)imidazole-4-carboxamide + 5,6,7,8-Tetrahydrofolate  (cytosol)
   Genes: WP_026725279.1

5. IMP cyclohydrolase, EC 3.5.4.10
   H2O + IMP <-> 5-Formamido-1-(5-phospho-D-ribosyl)imidazole-4-carboxamide  (cytosol)
   Genes: WP_026725279.1

6. Phosphoribosylglycinamide formyltransferase, EC 2.1.2.2
   10-Formyltetrahydrofolate + N1-(5-Phospho-D-ribosyl)glycinamide <-> N2-Formyl-N1-(5-phospho-D-ribosyl)glycinamide + H+ + 5,6,7,8-Tetrahydrofolate  (cytosol)
   Genes: WP_026725180.1

7. Phosphoribosylformylglycinamidine synthase, EC 6.3.5.3
   ATP + N2-Formyl-N1-(5-phospho-D-ribosyl)glycinamide + L-Glutamine + H2O -> ADP + 2-(Formamido)-N1-(5-phospho-D-ribosyl)acetamidine + L-Glutamate + H+ + Phosphate  (cytosol)
   Genes: WP_026726090.1

8. Phosphoribosylaminoimidazole synthase, EC 6.3.3.1
   ATP + 2-(Formamido)-N1-(5-phospho-D-ribosyl)acetamidine -> ADP + 5-amino-1-(5-phospho-D-ribosyl)imidazole + 2 H+ + Phosphate  (cytosol)
   Genes: WP_026726626.1

9. Aspartate carbamoyltransferase, EC 2.1.3.2
   L-Aspartate + Carbamoyl phosphate -> N-Carbamoyl-L-aspartate + H+ + Phosphate  (cytosol)
   Genes: WP_026726658.1

10. Dihydroorotase, EC 3.5.2.3
   (S)-Dihydroorotate + H2O <-> N-Carbamoyl-L-aspartate + H+  (cytosol)
   Genes: WP_026724453.1 or WP_026726721.1

11. CTP synthase (glutamine), EC 6.3.4.2
   ATP + L-Glutamine + H2O + UTP -> ADP + CTP + L-Glutamate + 2 H+ + Phosphate  (cytosol)
   Genes: WP_026726620.1

12. Dihydoorotic acid dehydrogenase (quinone8)
   (S)-Dihydroorotate + Ubiquinone-8 -> Orotate + Ubiquinol-8  (cytosol)
   Genes: WP_026725055.1

13. Orotate phosphoribosyltransferase, EC 2.4.2.10
   Orotidine 5'-phosphate + Diphosphate <-> Orotate + 5-Phospho-alpha-D-ribose 1-diphosphate  (cytosol)
   Genes: WP_026725026.1

14. Glutamine phosphoribosyldiphosphate amidotransferase, EC 2.4.2.14
   L-Glutamine + H2O + 5-Phospho-alpha-D-ribose 1-diphosphate -> L-Glutamate + Diphosphate + 5-Phospho-beta-D-ribosylamine  (cytosol)
   Genes: WP_026725185.1

15. Phosphoribosylglycinamide synthase, EC 6.3.4.13
   ATP + Glycine + 5-Phospho-beta-D-ribosylamine <-> ADP + N1-(5-Phospho-D-ribosyl)glycinamide + H+ + Phosphate  (cytosol)
   Genes: WP_026725462.1

16. Dihydroorotic acid (menaquinone-8)
   (S)-Dihydroorotate + Menaquinone 8 -> Menaquinol 8 + Orotate  (cytosol)
   Genes: WP_026725055.1

17. IMP dehydrogenase, EC 1.1.1.205
   H2O + IMP + NAD+ -> H+ + NADH + Xanthosine 5'-phosphate  (cytosol)
   Genes: WP_026725052.1 or WP_026725856.1

18. GMP synthase, EC 6.3.5.2
   ATP + Ammonium + Xanthosine 5'-phosphate -> AMP + GMP + 2 H+ + Diphosphate  (cytosol)
   Genes: WP_026726625.1

19. Guanylate kinase  GMPdATP, EC 2.7.4.8
   DATP + GMP <-> DADP + GDP  (cytosol)
   Genes: WP_026725138.1

20. GMP synthase, EC 6.3.5.2
   ATP + L-Glutamine + H2O + Xanthosine 5'-phosphate -> AMP + L-Glutamate + GMP + 2 H+ + Diphosphate  (cytosol)
   Genes: WP_026726625.1

21. Orotidine-5'-phosphate decarboxylase, EC 4.1.1.23
   H+ + Orotidine 5'-phosphate -> CO2 + UMP  (cytosol)
   Genes: WP_026725103.1

22. Phosphoribosylaminoimidazolesuccinocarboxamide synthase, EC 6.3.2.6
   5-amino-1-(5-phospho-D-ribosyl)imidazole-4-carboxylate + L-Aspartate + ATP -> (S)-2-[5-Amino-1-(5-phospho-D-ribosyl)imidazole-4-carboxamido]succinate + ADP + H+ + Phosphate  (cytosol)
   Genes: WP_035693427.1

Subsystem: Purine and Pyrimidine Biosynthesis